Path2Models BMID000000140221: genome-scale metabolic model of Protochlamydia amoebophila (strain UWE25)
Generated automatically from KEGG and MetaCyc with the SuBliMinaL Toolbox for the Path2Models project (PMID 24180668). The file also holds 1058 placeholder transport steps without genes, one for each metabolite, which are not listed.

The model has 969 reactions, 2055 metabolites and 602 genes. Metabolites by compartment: intracellular 1011, extracellular 1011, biomass 33.
The model assigns no subsystems; reactions are grouped by the KEGG pathway of their KEGG reaction, so a group may be only a fragment of its pathway. Arrows are two-way because the pipeline did not curate directions.

Subsystems (reactions, genes):
- Reactions with no subsystem: 426, 214
- Purine metabolism: 54, 45
- Fatty acid biosynthesis: 44, 11
- Pyrimidine metabolism: 43, 36
- Glycolysis / Gluconeogenesis: 32, 35
- Pyruvate metabolism: 27, 29
- Aminoacyl-tRNA biosynthesis: 26, 51
- Citrate cycle (TCA cycle): 25, 25
- Amino sugar and nucleotide sugar metabolism: 21, 25
- Carbon fixation in photosynthetic organisms: 20, 20
- Carbon fixation pathways in prokaryotes: 20, 30
- Phenylalanine, tyrosine and tryptophan biosynthesis: 20, 13
- Arginine and proline metabolism: 19, 7
- One carbon pool by folate: 17, 6
- Folate biosynthesis: 17, 15
- Pentose phosphate pathway: 16, 24
- Alanine, aspartate and glutamate metabolism: 16, 10
- Lipopolysaccharide biosynthesis: 16, 16
- Peptidoglycan biosynthesis: 15, 21
- Terpenoid backbone biosynthesis: 15, 20
- Porphyrin and chlorophyll metabolism: 15, 23
- Methane metabolism: 14, 23
- Glycine, serine and threonine metabolism: 14, 23
- Ubiquinone and other terpenoid-quinone biosynthesis: 14, 16
- Starch and sucrose metabolism: 13, 15
- Lysine biosynthesis: 13, 18
- Glycerophospholipid metabolism: 12, 19
- Biotin metabolism: 11, 6
- Glyoxylate and dicarboxylate metabolism: 10, 12
- Riboflavin metabolism: 10, 10
- Cysteine and methionine metabolism: 9, 6
- Fructose and mannose metabolism: 8, 8
- Biosynthesis of unsaturated fatty acids: 7, 5
- Lysine degradation: 7, 4
- D-Glutamine and D-glutamate metabolism: 6, 10
- Nitrogen metabolism: 6, 7
- Streptomycin biosynthesis: 6, 11
- Pantothenate and CoA biosynthesis: 6, 4
- Galactose metabolism: 5, 4
- Propanoate metabolism: 5, 8
- Glutathione metabolism: 5, 6
- Phenylalanine metabolism: 5, 2
- Selenocompound metabolism: 5, 3
- Butanoate metabolism: 5, 8
- Sulfur metabolism: 5, 3
- Inositol phosphate metabolism: 4, 3
- Valine, leucine and isoleucine degradation: 4, 7
- Steroid biosynthesis: 4, 2
- Taurine and hypotaurine metabolism: 4, 6
- Tyrosine metabolism: 4, 5
- Polyketide sugar unit biosynthesis: 4, 9
- Nicotinate and nicotinamide metabolism: 4, 4
- Lipoic acid metabolism: 4, 4
- Polycyclic aromatic hydrocarbon degradation: 3, 3
- Thiamine metabolism: 3, 5
- Pentose and glucuronate interconversions: 2, 4
- Isoquinoline alkaloid biosynthesis: 2, 2
- Tropane, piperidine and pyridine alkaloid biosynthesis: 2, 2
- Glycerolipid metabolism: 2, 6
- D-Alanine metabolism: 2, 3
- Chlorocyclohexane and chlorobenzene degradation: 2, 1
- Ascorbate and aldarate metabolism: 1, 2
- Insect hormone biosynthesis: 1, 2
- Biosynthesis of siderophore group nonribosomal peptides: 1, 2
- Cyanoamino acid metabolism: 1, 3
- Novobiocin biosynthesis: 1, 2
- Butirosin and neomycin biosynthesis: 1, 1
- Biosynthesis of vancomycin group antibiotics: 1, 3
- Tetracycline biosynthesis: 1, 4
- Aflatoxin biosynthesis: 1, 4
- Vitamin B6 metabolism: 1, 2
- Zeatin biosynthesis: 1, 1
- Biosynthesis of ansamycins: 1, 1
- Toluene degradation: 1, 1
- Benzoxazinoid biosynthesis: 1, 0
- Benzoate degradation: 1, 0
- Dioxin degradation: 1, 0
- Xylene degradation: 1, 0
- Fatty acid degradation: 1, 1

Biomass reaction BIOMASS_REACTION: glycine + L-tyrosine zwitterion + L-aspartate(1-) + L-lysinium(1+) + L-threonine zwitterion + L-isoleucine zwitterion + L-leucine zwitterion + L-valine zwitterion + L-argininium(1+) + L-asparagine zwitterion + glutamate(1-) + L-glutamine zwitterion + L-proline + L-histidine zwitterion + L-alanine zwitterion + L-serine + L-cysteine zwitterion + L-methionine zwitterion + L-phenylalanine + L-tryptophan zwitterion + AMP + GMP(3-) + CMP + UMP(2-) + dAMP + dGMP(2-) + dCMP(2-) + dTMP + glycogen + ATP => ADP + phosphate + biomass